Target: Mrps18b
Organism: Mus musculus (translated from human by orthology)
Evidence: text mining, prediction, high-throughput screens or automatic expansion of pathway diagrams; not curated as such by hand
Identifier: Q99N84
Protein name: Small ribosomal subunit protein mS40

Text-mined or predicted regulation:
Transcription factors without a cited paper, each regulates transcription of Mrps18b: Bclaf1, Elf1, Ep300, Gtf2b, Maff, Mafk, Mxi1, Myc, Nrf1, Smarca4, Spi1, Tbp [ENCODE-proximal]; E2f1 [PAZAR, DoRothEA confidence D]